Organism: Halorubrum persicum. Proteins placed by automatic annotation (unreviewed entries).

Sub-pathway: L-tryptophan from chorismate
Step 1 of 5: anthranilate synthase (EC 4.1.3.27). Genes: trpE (DJ69_10445, A0A2G1WIE7), DJ69_02095 (A0A2G1WMQ9)
  chorismate + L-glutamine = anthranilate + pyruvate + L-glutamate + H(+) [RHEA:21732]
Step 2 of 5: anthranilate phosphoribosyltransferase (EC 2.4.2.18). Genes: trpD (DJ69_10435, A0A2G1WIA6)
  N-(5-phospho-beta-D-ribosyl)anthranilate + diphosphate = 5-phospho-alpha-D-ribose 1-diphosphate + anthranilate [RHEA:11768]
Step 3 of 5: phosphoribosylanthranilate isomerase (EC 5.3.1.24). Genes: trpF (DJ69_10440, A0A2G1WIB2)
  N-(5-phospho-beta-D-ribosyl)anthranilate = 1-(2-carboxyphenylamino)-1-deoxy-D-ribulose 5-phosphate [RHEA:21540]
Step 4 of 5: indole-3-glycerol-phosphate synthase (EC 4.1.1.48). Genes: trpC (DJ69_08870, A0A2G1WIZ1)
  1-(2-carboxyphenylamino)-1-deoxy-D-ribulose 5-phosphate + H(+) = (1S,2R)-1-C-(indol-3-yl)glycerol 3-phosphate + CO2 + H2O [RHEA:23476]
Step 5 of 5: tryptophan synthase (EC 4.2.1.20). Genes: DJ69_11305 (A0A2G1WHP8), trpB (DJ69_08875, A0A2G1WIX9)
  (1S,2R)-1-C-(indol-3-yl)glycerol 3-phosphate + L-serine = D-glyceraldehyde 3-phosphate + L-tryptophan + H2O [RHEA:10532]

Pathway: L-tryptophan biosynthesis (amino-acid biosynthesis) in Halorubrum persicum.
